Phosphatidylethanolamine biosynthesis in Pseudomonas xionganensis

Class: Phospholipid metabolism. Proteins placed by automatic annotation (unreviewed entries).

Sub-pathway: phosphatidylethanolamine from CDP-diacylglycerol
Step 2 of 2: phosphatidylserine decarboxylase (EC 4.1.1.65). Genes: psd (GJV18_04970, A0A6I4KVC0)
  a 1,2-diacyl-sn-glycero-3-phospho-L-serine + H(+) = a 1,2-diacyl-sn-glycero-3-phosphoethanolamine + CO2 [RHEA:20828]
